beta-Alanine metabolism - Paracoccus fistulariae
KEGG pathway pfis00410
Organism: Paracoccus fistulariae (Prokaryotes > Bacteria > Alphaproteobacteria > Paracoccus)
The steps and any description are KEGG's general ones. This genome's genes are matched to them by orthology.
Only part of this genome's gene assignments is listed here.
Class: Metabolism > Metabolism of other amino acids

Reactions:
- Propanoyl-CoA <=> Propenoyl-CoA. Electron-transferring flavoprotein + Propanoyl-CoA <=> Reduced electron-transferring flavoprotein + Propenoyl-CoA (R04432, EC 1.3.8.1). Catalysed by butyryl-CoA dehydrogenase: JHX87_06505.
- Propenoyl-CoA <=> 3-Hydroxypropionyl-CoA. 3-Hydroxypropionyl-CoA <=> Propenoyl-CoA + H2O (R03045, EC 4.2.1.17). Catalysed by 3-hydroxyacyl-CoA dehydrogenase / enoyl-CoA hydratase / 3-hydroxybutyryl-CoA epimerase: JHX87_04835.
- 3-Oxopropanoate => Acetyl-CoA. 3-Oxopropanoate + CoA + NAD+ <=> Acetyl-CoA + CO2 + NADH + H+ (R00705, EC 1.2.1.18, 1.2.1.27). Catalysed by malonate-semialdehyde dehydrogenase (acetylating) / methylmalonate-semialdehyde dehydrogenase: JHX87_17455.
- 3-Oxopropanoate => Acetyl-CoA. 3-Oxopropanoate + CoA + NADP+ <=> Acetyl-CoA + CO2 + NADPH + H+ (R00706, EC 1.2.1.18). Catalysed by malonate-semialdehyde dehydrogenase (acetylating) / methylmalonate-semialdehyde dehydrogenase: JHX87_17455.
- 5,6-Dihydrouracil <=> Uracil. 5,6-Dihydrouracil + NAD+ <=> Uracil + NADH + H+ (R00977, EC 1.3.1.1). Catalysed by dihydropyrimidine dehydrogenase (NAD+) subunit PreA: preA (JHX87_02630).
- 5,6-Dihydrouracil <=> 3-Ureidopropionate. 5,6-Dihydrouracil + H2O <=> 3-Ureidopropionate (R02269, EC 3.5.2.2). Catalysed by dihydropyrimidinase: hydA (JHX87_02685), hydA (JHX87_03115).
- 3-Aminopropanal => beta-Alanine. 3-Aminopropanal + NAD+ + H2O <=> beta-Alanine + NADH + H+ (R00904, EC 1.2.1.3). Catalysed by aldehyde dehydrogenase (NAD+): JHX87_02985, JHX87_13230, JHX87_15040.
- 4-Aminobutyraldehyde => 4-Aminobutanoate. 4-Aminobutyraldehyde + NAD+ + H2O <=> 4-Aminobutanoate + NADH + H+ (R02549, EC 1.2.1.3). Catalysed by aldehyde dehydrogenase (NAD+): JHX87_02985, JHX87_13230, JHX87_15040.

Modules complete in this genome:
- Pyrimidine degradation, uracil => beta-alanine, thymine => 3-aminoisobutanoate (M00046)
